A KEGG organism pathway
Organism: Companilactobacillus zhachilii (Prokaryotes > Bacteria > Bacilli > Companilactobacillus)
Genes are placed on KEGG's reference pathway by orthology. The organism may not use every step.

Reaction sequence 1
(1) alpha-D-Glucose => alpha-D-Glucose 6-phosphate. ATP + alpha-D-Glucose <=> ADP + alpha-D-Glucose 6-phosphate (R01786, EC 2.7.1.2). Catalysed by glucokinase: D1B17_07805.
(2) alpha-D-Glucose 6-phosphate <=> D-Fructose 6-phosphate (R13199, EC 5.3.1.9). Catalysed by glucose-6-phosphate isomerase: D1B17_04035.
(3) D-Fructose 6-phosphate => D-Fructose 1,6-bisphosphate. ATP + D-Fructose 6-phosphate <=> ADP + D-Fructose 1,6-bisphosphate (R00756, EC 2.7.1.11). Catalysed by 6-phosphofructokinase 1: pfkA (D1B17_05630).
(4) D-Fructose 1,6-bisphosphate <=> Glycerone phosphate + D-Glyceraldehyde 3-phosphate (R01068, EC 4.1.2.13). Catalysed by fructose-bisphosphate aldolase, class II: D1B17_00390, D1B17_00395, D1B17_00405, D1B17_00775, fba (D1B17_09690).
(5) Glycerone phosphate <=> D-Glyceraldehyde 3-phosphate. D-Glyceraldehyde 3-phosphate <=> Glycerone phosphate (R01015, EC 5.3.1.1). Catalysed by triosephosphate isomerase (TIM): D1B17_08505.
(6) D-Glyceraldehyde 3-phosphate <=> 3-Phospho-D-glyceroyl phosphate. D-Glyceraldehyde 3-phosphate + Orthophosphate + NAD+ <=> 3-Phospho-D-glyceroyl phosphate + NADH + H+ (R01061, EC 1.2.1.12). Catalysed by glyceraldehyde 3-phosphate dehydrogenase (phosphorylating): gap (D1B17_08515).
(7) 3-Phospho-D-glyceroyl phosphate <=> 3-Phospho-D-glycerate. ATP + 3-Phospho-D-glycerate <=> ADP + 3-Phospho-D-glyceroyl phosphate (R01512, EC 2.7.2.3). Catalysed by phosphoglycerate kinase: pgk (D1B17_08510).
(8) 3-Phospho-D-glycerate <=> 2-Phospho-D-glycerate. 2-Phospho-D-glycerate <=> 3-Phospho-D-glycerate (R01518, EC 5.4.2.11). Catalysed by 2,3-bisphosphoglycerate-dependent phosphoglycerate mutase: D1B17_02805, D1B17_10515.
(9) 2-Phospho-D-glycerate <=> Phosphoenolpyruvate. 2-Phospho-D-glycerate <=> Phosphoenolpyruvate + H2O (R00658, EC 4.2.1.11). Catalysed by enolase 1/2/3: D1B17_08500.
(10) Phosphoenolpyruvate => Pyruvate. ATP + Pyruvate <=> ADP + Phosphoenolpyruvate (R00200, EC 2.7.1.40). Catalysed by pyruvate kinase: pyk (D1B17_05635).

Reaction sequence 2
(1) Pyruvate + Thiamin diphosphate => 2-(alpha-Hydroxyethyl)thiamine diphosphate. Pyruvate + Thiamin diphosphate <=> 2-(alpha-Hydroxyethyl)thiamine diphosphate + CO2 (R00014, EC 1.2.4.1). Catalysed by pyruvate dehydrogenase E1 component subunit alpha: D1B17_05105; pyruvate dehydrogenase E1 component subunit beta: D1B17_05110.
(2) 2-(alpha-Hydroxyethyl)thiamine diphosphate + Enzyme N6-(lipoyl)lysine <=> [Dihydrolipoyllysine-residue acetyltransferase] S-acetyldihydrolipoyllysine + Thiamin diphosphate (R03270, EC 1.2.4.1). Catalysed by pyruvate dehydrogenase E1 component subunit alpha: D1B17_05105; pyruvate dehydrogenase E1 component subunit beta: D1B17_05110.
(3) [Dihydrolipoyllysine-residue acetyltransferase] S-acetyldihydrolipoyllysine <=> Acetyl-CoA + Enzyme N6-(dihydrolipoyl)lysine. Acetyl-CoA + Enzyme N6-(dihydrolipoyl)lysine <=> CoA + [Dihydrolipoyllysine-residue acetyltransferase] S-acetyldihydrolipoyllysine (R02569, EC 2.3.1.12). Catalysed by pyruvate dehydrogenase E2 component (dihydrolipoyllysine-residue acetyltransferase): D1B17_05115.
- Alternative to steps 1-3: Pyruvate => Acetyl-CoA. Pyruvate + CoA + NAD+ <=> Acetyl-CoA + CO2 + NADH + H+ (R00209, EC 1.2.1.104). Catalysed by pyruvate dehydrogenase E1 component subunit alpha: D1B17_05105; pyruvate dehydrogenase E1 component subunit beta: D1B17_05110; dihydrolipoyl dehydrogenase: lpdA (D1B17_05120); pyruvate dehydrogenase E2 component (dihydrolipoyllysine-residue acetyltransferase): D1B17_05115.
(4) Enzyme N6-(dihydrolipoyl)lysine <=> Enzyme N6-(lipoyl)lysine. Enzyme N6-(dihydrolipoyl)lysine + NAD+ <=> Enzyme N6-(lipoyl)lysine + NADH + H+ (R07618, EC 1.8.1.4). Catalysed by dihydrolipoyl dehydrogenase: lpdA.

Further reactions
- D-Fructose 1,6-bisphosphate => D-Fructose 6-phosphate. D-Fructose 1,6-bisphosphate + H2O <=> D-Fructose 6-phosphate + Orthophosphate (R00762, EC 3.1.3.11). Catalysed by fructose-1,6-bisphosphatase III: D1B17_01150, D1B17_11185.
- alpha-D-Glucose <=> beta-D-Glucose (R01602, EC 5.1.3.3). Catalysed by aldose 1-epimerase: D1B17_06700.
- beta-D-Glucose => beta-D-Glucose 6-phosphate. ATP + beta-D-Glucose <=> ADP + beta-D-Glucose 6-phosphate (R01600, EC 2.7.1.2). Catalysed by glucokinase: D1B17_07805.
- alpha-D-Glucose 6-phosphate <=> beta-D-Glucose 6-phosphate (R02739, EC 5.3.1.9). Catalysed by glucose-6-phosphate isomerase: D1B17_04035.
- alpha-D-Glucose 6-phosphate <=> beta-D-Fructose 6-phosphate (R02740, EC 5.3.1.9). Catalysed by glucose-6-phosphate isomerase: D1B17_04035.
- Pyruvate <=> Phosphoenolpyruvate. ATP + Pyruvate + H2O <=> AMP + Phosphoenolpyruvate + Orthophosphate (R00199, EC 2.7.9.2). Catalysed by pyruvate, water dikinase: D1B17_10485.
- (S)-Lactate <=> Pyruvate. (S)-Lactate + NAD+ <=> Pyruvate + NADH + H+ (R00703, EC 1.1.1.27). Catalysed by L-lactate dehydrogenase: D1B17_01370, D1B17_01375, D1B17_02190.
- Ethanol <=> Acetaldehyde. Ethanol + NADP+ <=> Acetaldehyde + NADPH + H+ (R00746, EC 1.1.1.2). Catalysed by alcohol dehydrogenase (NADP+): D1B17_01050, D1B17_06490.
- D-Glucose 1-phosphate <=> alpha-D-Glucose 6-phosphate (R00959, EC 5.4.2.2). Catalysed by phosphoglucomutase: D1B17_08915.
- D-Glucose => alpha-D-Glucose 6-phosphate. Protein N(pi)-phospho-L-histidine + D-Glucose <=> Protein histidine + alpha-D-Glucose 6-phosphate (R02738, EC 2.7.1.199). Catalysed by sugar PTS system EIIA component: D1B17_05885.
- Salicin => Salicin 6-phosphate. Protein N(pi)-phospho-L-histidine + Salicin <=> Protein histidine + Salicin 6-phosphate (R04394, EC 2.7.1.-). Catalysed by sugar PTS system EIIA component: D1B17_05885.
- Salicin 6-phosphate => beta-D-Glucose 6-phosphate. Salicin 6-phosphate + H2O <=> Salicyl alcohol + beta-D-Glucose 6-phosphate (R05134, EC 3.2.1.86). Catalysed by 6-phospho-beta-glucosidase: D1B17_11880; 6-phospho-beta-glucosidase: D1B17_00735, D1B17_05325, D1B17_05330, D1B17_10295, D1B17_11085.
- Arbutin => Arbutin 6-phosphate. Protein N(pi)-phospho-L-histidine + Arbutin <=> Protein histidine + Arbutin 6-phosphate (R05132, EC 2.7.1.-). Catalysed by sugar PTS system EIIA component: D1B17_05885.
- Arbutin 6-phosphate => beta-D-Glucose 6-phosphate. Arbutin 6-phosphate + H2O <=> Hydroquinone + beta-D-Glucose 6-phosphate (R05133, EC 3.2.1.86). Catalysed by 6-phospho-beta-glucosidase: D1B17_11880; 6-phospho-beta-glucosidase: D1B17_00735, D1B17_05325, D1B17_05330, D1B17_10295, D1B17_11085.

Compounds on the reference map, across all species
Pyruvate; Acetyl-CoA; D-Glucose; Acetate; Oxaloacetate; Thiamin diphosphate; Phosphoenolpyruvate; Acetaldehyde; D-Fructose 6-phosphate; D-Glucose 1-phosphate; Glycerone phosphate; D-Glyceraldehyde 3-phosphate; (S)-Lactate; 3-Phospho-D-glycerate; beta-D-Glucose; 3-Phospho-D-glyceroyl phosphate; alpha-D-Glucose; D-Fructose 1,6-bisphosphate; Ethanol; 2-Phospho-D-glycerate; alpha-D-Glucose 6-phosphate; 2,3-Bisphospho-D-glycerate; beta-D-Glucose 6-phosphate; Salicin; 2-(alpha-Hydroxyethyl)thiamine diphosphate; Arbutin; Arbutin 6-phosphate; Salicin 6-phosphate; Enzyme N6-(lipoyl)lysine; Enzyme N6-(dihydrolipoyl)lysine; [Dihydrolipoyllysine-residue acetyltransferase] S-acetyldihydrolipoyllysine

This pathway is Glycolysis / Gluconeogenesis - Companilactobacillus zhachilii.
KEGG pathway lzh00010
Class: Metabolism > Carbohydrate metabolism

Glycolysis is the process of converting glucose into pyruvate and generating small amounts of ATP (energy) and NADH (reducing power). It is a central pathway that produces important precursor metabolites: six-carbon compounds of glucose-6P and fructose-6P and three-carbon compounds of glycerone-P, glyceraldehyde-3P, glycerate-3P, phosphoenolpyruvate, and pyruvate. Acetyl-CoA, another important precursor metabolite, is produced by oxidative decarboxylation of pyruvate. When the enzyme genes of this pathway are examined in completely sequenced genomes, the reaction steps of three-carbon compounds from glycerone-P to pyruvate form a conserved core module, which is found in almost all organisms and which sometimes contains operon structures in bacterial genomes. Gluconeogenesis is a synthesis pathway of glucose from noncarbohydrate precursors. It is essentially a reversal of glycolysis with minor variations of alternative paths.

Modules complete in this genome
- Glycolysis, core module involving three-carbon compounds (M00002)
- Glycolysis (Embden-Meyerhof pathway), glucose => pyruvate (M00001)
- Pyruvate oxidation, pyruvate => acetyl-CoA (M00307)

Related pathways
- Citrate cycle (TCA cycle); Pentose phosphate pathway; Starch and sucrose metabolism; Pyruvate metabolism; Propanoate metabolism; Carbon fixation by Calvin cycle
